Organism: Candidatus Uabimicrobium amorphum. Proteins placed by automatic annotation (unreviewed entries).

Sub-pathway: adenosylcobalamin from cob(II)yrinate a,c-diamide
Step 2 of 7: corrinoid adenosyltransferase (EC 2.5.1.17). Genes: UABAM_01311 (A0A5S9IJF2)
  2 cob(II)yrinate a,c diamide + reduced [electron-transfer flavoprotein] + 2 ATP = 2 adenosylcob(III)yrinate a,c-diamide + 2 triphosphate + oxidized [electron-transfer flavoprotein] + 3 H(+) [RHEA:11528]
  2 cob(II)alamin + reduced [electron-transfer flavoprotein] + 2 ATP = 2 adenosylcob(III)alamin + 2 triphosphate + oxidized [electron-transfer flavoprotein] + 3 H(+) [RHEA:28671]

Pathway: adenosylcobalamin biosynthesis (cofactor biosynthesis) in Candidatus Uabimicrobium amorphum.
